A KEGG organism pathway
Organism: Microbacterium testaceum (Prokaryotes > Bacteria > Actinomycetota > Microbacterium)
Genes are placed on KEGG's reference pathway by orthology. The organism may not use every step.

[Reactions]
D-Glucose 1-phosphate => dTDP-glucose. dTTP + D-Glucose 1-phosphate <=> Diphosphate + dTDP-glucose (R02328, EC 2.7.7.24). Catalysed by glucose-1-phosphate thymidylyltransferase: MTES_0565.
dTDP-glucose => dTDP-4-oxo-6-deoxy-D-glucose. dTDP-glucose <=> dTDP-4-oxo-6-deoxy-D-glucose + H2O (R06513, EC 4.2.1.46). Catalysed by dTDP-glucose 4,6-dehydratase: rfbB (MTES_0566).

[Compounds on the reference map, across all species]
D-Glucose 1-phosphate; dTDP-glucose; dTDP-4-amino-4,6-dideoxy-D-glucose; Acarbose; dTDP-4-oxo-6-deoxy-D-glucose; Validamycin A; 2-epi-5-epi-Valiolone; 2-epi-5-epi-Valiolone 7-phosphate; 5-epi-Valiolone 7-phosphate; 5-epi-Valiolone; 2-Keto-5-epi-valiolone; Valienone; Valienone 7-phosphate; Salbostatin; Cetoniacytone A; Validoxylamine A; alpha-D-Sedoheptulopyranose 7-phosphate; Acarbose 7IV-phosphate; 5-epi-Valiolol 7-phosphate; 1-epi-Valienol 7-phosphate; 1,7-Diphospho-1-epi-valienol; NDP-1-epi-valienol 7-phosphate; dTDP-acarviose-7-phosphate; 1-epi-Valienol 1-phosphate; NDP-1-epi-valienol; Salbostatin 6'-phosphate; Validamine 7-phosphate; Validone 7-phosphate; Validoxylamine A 7'-phosphate; 2-Amino-5-epi-valiolone; 2-Aminovalienone; Cetoniacytone B; Validamycin B; Valienol 1-phosphate; GDP-valienol; Valienol 7-phosphate

Name of this pathway: Acarbose and validamycin biosynthesis - Microbacterium testaceum
KEGG pathway mts00525
Class: Metabolism > Biosynthesis of other secondary metabolites

[Related pathways]
Pentose phosphate pathway; Amino sugar and nucleotide sugar metabolism
